One subsystem of EMBL GEMs Terasakiispira papahanaumokuakeensis PH27A, a genome-scale metabolic model of Terasakiispira papahanaumokuakeensis PH27A: 19 reactions and 14 genes.
The model file names no subsystems; reactions are grouped by the subsystem or pathway that their identifiers have in BiGG, VMH, KEGG or MetaCyc, so a group may be only a fragment of its pathway.

- H2O + (S)-3-Hydroxyisobutyryl-CoA -> CoA + H+ + 3-Hydroxy-2-methylpropanoate in the cytosol. 3-hydroxyisobutyryl-CoA hydrolase (EC 3.1.2.4), no gene assigned.
- NAD+ + 3-Hydroxy-2-methylpropanoate -> H+ + NADH + (S)-Methylmalonate semialdehyde in the cytosol. 3-hydroxyisobutyrate dehydrogenase (EC 1.1.1.35), encoded by WP_068997688.1.
- H+ + 2 Pyruvate -> (S)-2-Acetolactate + CO2 in the cytosol. Acetolactate synthase (EC 2.2.1.6), encoded by WP_068999516.1 and WP_068999517.1.
- (R)-2,3-Dihydroxy-3-methylbutanoate + NADP+ <-> (S)-2-Acetolactate + H+ + NADPH in the cytosol. Ketol-acid reductoisomerase (2,3-dihydroxy-3-methylbutanoate) (EC 1.1.1.86), encoded by WP_068999514.1.
- O2 + 2 Isobutyryl-CoA -> 2 H2O + 2 2-Methylprop-2-enoyl-CoA in the cytosol. Acyl CoA dehydrogenase  isobutyryl CoA (EC 1.3.99.2), no gene assigned.
- (R)-2,3-Dihydroxy-3-methylbutanoate -> 3-Methyl-2-oxobutanoate + H2O in the cytosol. Dihydroxy-acid dehydratase (2,3-dihydroxy-3-methylbutanoate) (EC 4.2.1.9), encoded by WP_068996734.1 or WP_068997664.1.
- 3-Methyl-2-oxobutanoate + Acetyl-CoA + H2O -> 3-Carboxy-3-hydroxy-4-methylpentanoate + CoA + H+ in the cytosol. 2-isopropylmalate synthase (EC 2.3.3.13), encoded by WP_068997204.1 or WP_068999494.1.
- 2-Isopropylmaleate + H2O <-> 3-Carboxy-3-hydroxy-4-methylpentanoate in the cytosol. 2-isopropylmalate hydratase (EC 4.2.1.33), encoded by WP_068997721.1 and WP_068997722.1.
- 2-Oxoglutarate + L-Valine <-> 3-Methyl-2-oxobutanoate + L-Glutamate in the cytosol. Valine transaminase (EC 2.6.1.6), encoded by WP_068998953.1.
- 2-Oxoglutarate + L-Isoleucine <-> (S)-3-Methyl-2-oxopentanoate + L-Glutamate in the cytosol. Isoleucine transaminase (EC 2.6.1.42), encoded by WP_068998953.1.
- 2-Oxoglutarate + L-Leucine <-> 4-Methyl-2-oxopentanoate + L-Glutamate in the cytosol. Leucine transaminase (EC 2.6.1.67), encoded by WP_068998953.1.
- 4-Methyl-2-oxopentanoate + L-Glutamate -> 2-Oxoglutarate + L-Leucine in the cytosol. Leucine transaminase (irreversible) (EC 2.6.1.67), encoded by WP_068998855.1.
- 3-Carboxy-2-hydroxy-4-methylpentanoate + NAD+ -> 3-Carboxy-4-methyl-2-oxopentanoate + H+ + NADH in the cytosol. 3-isopropylmalate dehydrogenase (EC 1.1.1.85), encoded by WP_068997723.1.
- 3-Carboxy-4-methyl-2-oxopentanoate + H+ -> 4-Methyl-2-oxopentanoate + CO2 in the cytosol. 2-Oxo-4-methyl-3-carboxypentanoate decarboxylation (EC 1.1.1.85), spontaneous (no gene).
- 3-Carboxy-2-hydroxy-4-methylpentanoate <-> 2-Isopropylmaleate + H2O in the cytosol. 3-isopropylmalate dehydratase (EC 4.2.1.33), encoded by WP_068997721.1 and WP_068997722.1.
- L-Threonine -> 2-Oxobutanoate + Ammonium in the cytosol. L-threonine deaminase (EC 4.3.1.19), encoded by WP_068999735.1.
- 2-Oxobutanoate + H+ + Pyruvate -> (S)-2-Aceto-2-hydroxybutanoate + CO2 in the cytosol. 2-aceto-2-hydroxybutanoate synthase (EC 2.2.1.6), encoded by WP_068999516.1 and WP_068999517.1.
- (S)-2-Aceto-2-hydroxybutanoate + H+ + NADPH <-> (R)-2,3-Dihydroxy-3-methylpentanoate + NADP+ in the cytosol. Ketol-acid reductoisomerase (2-Acetolactate) (EC 1.1.1.86), encoded by WP_068999514.1.
- (R)-2,3-Dihydroxy-3-methylpentanoate -> (S)-3-Methyl-2-oxopentanoate + H2O in the cytosol. Dihydroxy-acid dehydratase (2,3-dihydroxy-3-methylpentanoate) (EC 4.2.1.9), encoded by WP_068996734.1 or WP_068997664.1.

Genes: WP_068999516.1, WP_068999517.1, WP_068996734.1, WP_068997664.1, WP_068997688.1, WP_068998953.1, WP_068997723.1, WP_068997721.1, WP_068997722.1, WP_068997204.1, WP_068999494.1, WP_068999514.1, WP_068998855.1, WP_068999735.1

Subsystem: Valine, leucine, and isoleucine metabolism